Lipoic acid metabolism - Clavibacter sepedonicus
KEGG pathway cms00785
Organism: Clavibacter sepedonicus (Prokaryotes > Bacteria > Actinomycetota > Clavibacter)
Derived from the reference map by orthology, which does not show that the pathway is active here.
Class: Metabolism > Metabolism of cofactors and vitamins

[Pyruvate oxidation, pyruvate => acetyl-CoA (module M00307, complete in this genome)]
(1) Pyruvate + Thiamin diphosphate => 2-(alpha-Hydroxyethyl)thiamine diphosphate. Pyruvate + Thiamin diphosphate <=> 2-(alpha-Hydroxyethyl)thiamine diphosphate + CO2 (R00014, EC 1.2.4.1). Catalysed by pyruvate dehydrogenase E1 component: aceE (CMS1604).
(2) 2-(alpha-Hydroxyethyl)thiamine diphosphate + Enzyme N6-(lipoyl)lysine <=> [Dihydrolipoyllysine-residue acetyltransferase] S-acetyldihydrolipoyllysine + Thiamin diphosphate (R03270, EC 1.2.4.1). Catalysed by pyruvate dehydrogenase E1 component: aceE.
(3) [Dihydrolipoyllysine-residue acetyltransferase] S-acetyldihydrolipoyllysine => Acetyl-CoA + Enzyme N6-(dihydrolipoyl)lysine. Acetyl-CoA + Enzyme N6-(dihydrolipoyl)lysine <=> CoA + [Dihydrolipoyllysine-residue acetyltransferase] S-acetyldihydrolipoyllysine (R02569, EC 2.3.1.12). Catalysed by pyruvate dehydrogenase E2 component (dihydrolipoyllysine-residue acetyltransferase): sucB (CMS1624).
  Alternative to steps 1-3: Pyruvate => Acetyl-CoA. Pyruvate + CoA + NAD+ <=> Acetyl-CoA + CO2 + NADH + H+ (R00209, EC 1.2.1.104). Catalysed by pyruvate dehydrogenase E1 component: aceE; dihydrolipoyl dehydrogenase: pdhD (CMS1625); pyruvate dehydrogenase E2 component (dihydrolipoyllysine-residue acetyltransferase): sucB.
(4) Enzyme N6-(dihydrolipoyl)lysine <=> Enzyme N6-(lipoyl)lysine. Enzyme N6-(dihydrolipoyl)lysine + NAD+ <=> Enzyme N6-(lipoyl)lysine + NADH + H+ (R07618, EC 1.8.1.4). Catalysed by dihydrolipoyl dehydrogenase: pdhD.

[Lipoic acid biosynthesis, plants and bacteria, octanoyl-ACP => dihydrolipoyl-E2/H (module M00881, complete in this genome)]
(1) Octanoyl-[acp] => [Lipoyl-carrier protein E2]-N6-octanoyl-L-lysine. Octanoyl-[acp] + Lipoyl-carrier protein E2 <=> [Lipoyl-carrier protein E2]-N6-octanoyl-L-lysine + Acyl-carrier protein (R12427, EC 2.3.1.181). Catalysed by lipoyl(octanoyl) transferase: lipB (CMS1882).
(2) [Lipoyl-carrier protein E2]-N6-octanoyl-L-lysine => Enzyme N6-(dihydrolipoyl)lysine. [Lipoyl-carrier protein E2]-N6-octanoyl-L-lysine + [Fe-S] cluster scaffold protein carrying a [4Fe-4S]2+ cluster + 2 S-Adenosyl-L-methionine + 2 Reduced [2Fe-2S] ferredoxin + 8 H+ <=> Enzyme N6-(dihydrolipoyl)lysine + [Fe-S] cluster scaffold protein + 2 Hydrogen sulfide + 4 Fe2+ + 2 L-Methionine + 2 5'-Deoxyadenosine + 2 Oxidized [2Fe-2S] ferredoxin (R12423, EC 2.8.1.8). Catalysed by lipoyl synthase: lipA (CMS1883).
(3) From the substrate of step 1: Octanoyl-[acp] => [Glycine cleavage system H]-N6-octanoyl-L-lysine. Octanoyl-[acp] + Glycine cleavage system H <=> [Glycine cleavage system H]-N6-octanoyl-L-lysine + Acyl-carrier protein (R12428, EC 2.3.1.181). Catalysed by lipoyl(octanoyl) transferase: lipB.
(4) [Glycine cleavage system H]-N6-octanoyl-L-lysine => Dihydrolipoylprotein. [Glycine cleavage system H]-N6-octanoyl-L-lysine + [Fe-S] cluster scaffold protein carrying a [4Fe-4S]2+ cluster + 2 S-Adenosyl-L-methionine + 2 Reduced [2Fe-2S] ferredoxin + 8 H+ <=> Dihydrolipoylprotein + [Fe-S] cluster scaffold protein + 2 Hydrogen sulfide + 4 Fe2+ + 2 L-Methionine + 2 5'-Deoxyadenosine + 2 Oxidized [2Fe-2S] ferredoxin (R12424, EC 2.8.1.8). Catalysed by lipoyl synthase: lipA.

[Glycine cleavage system (module M00621, complete in this genome)]
(1) Glycine + Lipoylprotein <=> [Protein]-S8-aminomethyldihydrolipoyllysine + CO2 (R03425, EC 1.4.4.2). Catalysed by glycine cleavage system P protein (glycine dehydrogenase): gcvP (CMS2222).
(2) [Protein]-S8-aminomethyldihydrolipoyllysine + Tetrahydrofolate <=> Dihydrolipoylprotein + 5,10-Methylenetetrahydrofolate + Ammonia (R04125, EC 2.1.2.10). Catalysed by glycine cleavage system T protein (aminomethyltransferase): gcvT (CMS2224).
(3) Dihydrolipoylprotein <=> Lipoylprotein. Dihydrolipoylprotein + NAD+ <=> Lipoylprotein + NADH + H+ (R03815, EC 1.8.1.4). Catalysed by dihydrolipoyl dehydrogenase: pdhD.
(4) From the substrate of step 2: Glycine + Tetrahydrofolate => Ammonia + 5,10-Methylenetetrahydrofolate. Glycine + Tetrahydrofolate + NAD+ <=> 5,10-Methylenetetrahydrofolate + Ammonia + CO2 + NADH + H+ (R01221, EC 1.4.1.27). Catalysed by glycine cleavage system P protein (glycine dehydrogenase): gcvP; dihydrolipoyl dehydrogenase: pdhD; glycine cleavage system T protein (aminomethyltransferase): gcvT; glycine cleavage system H protein: gcvH (CMS2223).

[Further reactions]
  Links Enzyme N6-(dihydrolipoyl)lysine + 2-Methylpropanoyl-CoA and [Dihydrolipoyllysine-residue (2-methylpropanoyl)transferase] S-(2-methylpropanoyl)dihydrolipoyllysine. 2-Methylpropanoyl-CoA + Enzyme N6-(dihydrolipoyl)lysine <=> CoA + [Dihydrolipoyllysine-residue (2-methylpropanoyl)transferase] S-(2-methylpropanoyl)dihydrolipoyllysine (R02662, EC 2.3.1.168). Catalysed by 2-oxoisovalerate dehydrogenase E2 component (dihydrolipoyl transacylase): sucB (CMS3077).
  Links Enzyme N6-(dihydrolipoyl)lysine + (S)-2-Methylbutanoyl-CoA and [Dihydrolipoyllysine-residue (2-methylpropanoyl)transferase] S-(2-methylbutanoyl)dihydrolipoyllysine. (S)-2-Methylbutanoyl-CoA + Enzyme N6-(dihydrolipoyl)lysine <=> CoA + [Dihydrolipoyllysine-residue (2-methylpropanoyl)transferase] S-(2-methylbutanoyl)dihydrolipoyllysine (R03174, EC 2.3.1.168). Catalysed by 2-oxoisovalerate dehydrogenase E2 component (dihydrolipoyl transacylase): sucB.
  Links Enzyme N6-(dihydrolipoyl)lysine + 3-Methylbutanoyl-CoA and [Dihydrolipoyllysine-residue (2-methylpropanoyl)transferase] S-(3-methylbutanoyl)dihydrolipoyllysine. 3-Methylbutanoyl-CoA + Enzyme N6-(dihydrolipoyl)lysine <=> CoA + [Dihydrolipoyllysine-residue (2-methylpropanoyl)transferase] S-(3-methylbutanoyl)dihydrolipoyllysine (R04097, EC 2.3.1.168). Catalysed by 2-oxoisovalerate dehydrogenase E2 component (dihydrolipoyl transacylase): sucB.
  2-Oxoglutarate + Thiamin diphosphate => 3-Carboxy-1-hydroxypropyl-ThPP. 2-Oxoglutarate + Thiamin diphosphate <=> 3-Carboxy-1-hydroxypropyl-ThPP + CO2 (R00621, EC 1.2.4.2). Catalysed by multifunctional 2-oxoglutarate metabolism enzyme: CMS2072.
  3-Carboxy-1-hydroxypropyl-ThPP + Enzyme N6-(lipoyl)lysine <=> [Dihydrolipoyllysine-residue succinyltransferase] S-succinyldihydrolipoyllysine + Thiamin diphosphate (R03316, EC 1.2.4.2). Catalysed by multifunctional 2-oxoglutarate metabolism enzyme: CMS2072.
  Links Thiamin diphosphate + 3-Methyl-2-oxobutanoic acid and 2-Methyl-1-hydroxypropyl-ThPP. 3-Methyl-2-oxobutanoic acid + Thiamin diphosphate <=> 2-Methyl-1-hydroxypropyl-ThPP + CO2 (R07599, EC 1.2.4.4). Catalysed by 2-oxoisovalerate dehydrogenase E1 component subunit alpha: pdhA (CMS3079); 2-oxoisovalerate dehydrogenase E1 component subunit beta: pdhB (CMS3078).
  Links 2-Methyl-1-hydroxypropyl-ThPP + Enzyme N6-(lipoyl)lysine and Thiamin diphosphate + [Dihydrolipoyllysine-residue (2-methylpropanoyl)transferase] S-(2-methylpropanoyl)dihydrolipoyllysine. 2-Methyl-1-hydroxypropyl-ThPP + Enzyme N6-(lipoyl)lysine <=> [Dihydrolipoyllysine-residue (2-methylpropanoyl)transferase] S-(2-methylpropanoyl)dihydrolipoyllysine + Thiamin diphosphate (R07600, EC 1.2.4.4). Catalysed by 2-oxoisovalerate dehydrogenase E1 component subunit alpha: pdhA; 2-oxoisovalerate dehydrogenase E1 component subunit beta: pdhB.
  Links Thiamin diphosphate + 4-Methyl-2-oxopentanoate and 3-Methyl-1-hydroxybutyl-ThPP. 4-Methyl-2-oxopentanoate + Thiamin diphosphate <=> 3-Methyl-1-hydroxybutyl-ThPP + CO2 (R07601, EC 1.2.4.4). Catalysed by 2-oxoisovalerate dehydrogenase E1 component subunit alpha: pdhA; 2-oxoisovalerate dehydrogenase E1 component subunit beta: pdhB.
  Links 3-Methyl-1-hydroxybutyl-ThPP + Enzyme N6-(lipoyl)lysine and Thiamin diphosphate + [Dihydrolipoyllysine-residue (2-methylpropanoyl)transferase] S-(3-methylbutanoyl)dihydrolipoyllysine. 3-Methyl-1-hydroxybutyl-ThPP + Enzyme N6-(lipoyl)lysine <=> [Dihydrolipoyllysine-residue (2-methylpropanoyl)transferase] S-(3-methylbutanoyl)dihydrolipoyllysine + Thiamin diphosphate (R07602, EC 1.2.4.4). Catalysed by 2-oxoisovalerate dehydrogenase E1 component subunit alpha: pdhA; 2-oxoisovalerate dehydrogenase E1 component subunit beta: pdhB.
  Links Thiamin diphosphate + (S)-3-Methyl-2-oxopentanoic acid and 2-Methyl-1-hydroxybutyl-ThPP. (S)-3-Methyl-2-oxopentanoic acid + Thiamin diphosphate <=> 2-Methyl-1-hydroxybutyl-ThPP + CO2 (R07603, EC 1.2.4.4). Catalysed by 2-oxoisovalerate dehydrogenase E1 component subunit alpha: pdhA; 2-oxoisovalerate dehydrogenase E1 component subunit beta: pdhB.
  Links 2-Methyl-1-hydroxybutyl-ThPP + Enzyme N6-(lipoyl)lysine and Thiamin diphosphate + [Dihydrolipoyllysine-residue (2-methylpropanoyl)transferase] S-(2-methylbutanoyl)dihydrolipoyllysine. 2-Methyl-1-hydroxybutyl-ThPP + Enzyme N6-(lipoyl)lysine <=> [Dihydrolipoyllysine-residue (2-methylpropanoyl)transferase] S-(2-methylbutanoyl)dihydrolipoyllysine + Thiamin diphosphate (R07604, EC 1.2.4.4). Catalysed by 2-oxoisovalerate dehydrogenase E1 component subunit alpha: pdhA; 2-oxoisovalerate dehydrogenase E1 component subunit beta: pdhB.
  [Dihydrolipoyllysine-residue succinyltransferase] S-succinyldihydrolipoyllysine => Succinyl-CoA + Enzyme N6-(dihydrolipoyl)lysine. Succinyl-CoA + Enzyme N6-(dihydrolipoyl)lysine <=> CoA + [Dihydrolipoyllysine-residue succinyltransferase] S-succinyldihydrolipoyllysine (R02570, EC 2.3.1.61). Catalysed by multifunctional 2-oxoglutarate metabolism enzyme: CMS2072.
  (R)-Lipoate => Lipoyl-AMP. ATP + (R)-Lipoate <=> Diphosphate + Lipoyl-AMP (R07770, EC 6.3.1.20). Catalysed by lipoate---protein ligase: CMS0422.
  Octanoic acid => [Lipoyl-carrier protein E2]-N6-octanoyl-L-lysine. ATP + Octanoic acid + Lipoyl-carrier protein E2 <=> [Lipoyl-carrier protein E2]-N6-octanoyl-L-lysine + AMP + Diphosphate (R12429, EC 6.3.1.20). Catalysed by lipoate---protein ligase: CMS0422.
  (R)-Lipoate => Lipoylprotein. ATP + (R)-Lipoate + Glycine cleavage system H <=> Lipoylprotein + AMP + Diphosphate (R12433, EC 6.3.1.20). Catalysed by lipoate---protein ligase: CMS0422.
  Dihydrolipoate => Dihydrolipoyl-AMP. ATP + Dihydrolipoate <=> Dihydrolipoyl-AMP + Diphosphate (R12434). Catalysed by lipoate---protein ligase: CMS0422.
  (R)-Lipoate => Enzyme N6-(lipoyl)lysine. ATP + (R)-Lipoate + Lipoyl-carrier protein E2 <=> Enzyme N6-(lipoyl)lysine + AMP + Diphosphate (R12449, EC 6.3.1.20). Catalysed by lipoate---protein ligase: CMS0422.

[Modules complete in this genome]
  Glycine cleavage system (M00621)
  Pyruvate oxidation, pyruvate => acetyl-CoA (M00307)
  Lipoic acid biosynthesis, plants and bacteria, octanoyl-ACP => dihydrolipoyl-E2/H (M00881)
